Selenocysteinyl-tRNA(Sec) biosynthesis in Plantimonas leprariae

Class: Aminoacyl-tRNA biosynthesis. Proteins placed by automatic annotation (unreviewed entries).

Sub-pathway: L-seryl-tRNA(Sec) from L-serine and tRNA(Sec)
Step 1 of 1: serine--tRNA ligase (EC 6.1.1.11). Genes: serS (F6X38_04030, A0A7V7PSG4)
  tRNA(Sec) + L-serine + ATP = L-seryl-tRNA(Sec) + AMP + diphosphate + H(+) [RHEA:42580]
  tRNA(Ser) + L-serine + ATP = L-seryl-tRNA(Ser) + AMP + diphosphate + H(+) [RHEA:12292]
